Carbohydrate metabolism > starch metabolism > degradation > dephosphorylation
Populus trichocarpa, MapMan bin assignment (PLAZA 5.0)

Identifier: 3.2.3.2
Parent bin: Carbohydrate metabolism > starch metabolism > degradation
Child terms with annotated genes: Carbohydrate metabolism > starch metabolism > degradation > dephosphorylation > phosphoglucan phosphatase (SEX4) (2); Carbohydrate metabolism > starch metabolism > degradation > dephosphorylation > phosphoglucan phosphatase (LSF2) (1); Carbohydrate metabolism > starch metabolism > degradation > dephosphorylation > alpha-amylase-binding scaffold protein (LSF1) (1)

Carbohydrate metabolism > starch metabolism > degradation > dephosphorylation > phosphoglucan phosphatase (SEX4) (2):
LOC7463479, LOC18101334

Carbohydrate metabolism > starch metabolism > degradation > dephosphorylation > phosphoglucan phosphatase (LSF2) (1):
LOC7453571

Carbohydrate metabolism > starch metabolism > degradation > dephosphorylation > alpha-amylase-binding scaffold protein (LSF1) (1):
- LOC18095314 (phosphoglucan phosphatase LSF1, chloroplastic)
